A KEGG organism pathway
Organism: Sutterella faecalis (Prokaryotes > Bacteria > Betaproteobacteria > Sutterella)
Projected from a reference pathway through KEGG orthologs, so not all of it need apply to this organism.

[Reaction sequence 1 (genes listed for only part of it)]
Step 1: beta-D-Glucose 6-phosphate => D-Glucono-1,5-lactone 6-phosphate. Reaction R02736 or R10907. No gene is listed for this step.
Step 2: D-Glucono-1,5-lactone 6-phosphate => 6-Phospho-D-gluconate. Reaction R02035. No gene is listed for this step.
Step 3: 6-Phospho-D-gluconate => D-Ribulose 5-phosphate. Reaction R01528 or R10221. No gene is listed for this step.
Step 4: D-Ribulose 5-phosphate <=> D-Xylulose 5-phosphate (R01529, EC 5.1.3.1). Catalysed by ribulose-phosphate 3-epimerase: FG381_08725.
Step 5: From the product of step 3: D-Ribulose 5-phosphate <=> D-Ribose 5-phosphate. D-Ribose 5-phosphate <=> D-Ribulose 5-phosphate (R01056, EC 5.3.1.6). Catalysed by ribose 5-phosphate isomerase A: rpiA (FG381_09880).
Step 6: D-Ribose 5-phosphate + D-Xylulose 5-phosphate <=> Sedoheptulose 7-phosphate + D-Glyceraldehyde 3-phosphate. Sedoheptulose 7-phosphate + D-Glyceraldehyde 3-phosphate <=> D-Ribose 5-phosphate + D-Xylulose 5-phosphate (R01641, EC 2.2.1.1). Catalysed by transketolase: tkt (FG381_09355).
Step 7: Sedoheptulose 7-phosphate + D-Glyceraldehyde 3-phosphate <=> D-Erythrose 4-phosphate + D-Fructose 6-phosphate. Reaction R08575. No gene is listed for this step.
Step 8: D-Erythrose 4-phosphate + D-Xylulose 5-phosphate <=> D-Fructose 6-phosphate + D-Glyceraldehyde 3-phosphate. D-Fructose 6-phosphate + D-Glyceraldehyde 3-phosphate <=> D-Erythrose 4-phosphate + D-Xylulose 5-phosphate (R01067, EC 2.2.1.1). Catalysed by transketolase: tkt.
Step 9: D-Fructose 6-phosphate <=> alpha-D-Glucose 6-phosphate. alpha-D-Glucose 6-phosphate <=> D-Fructose 6-phosphate (R13199, EC 5.3.1.9). Catalysed by glucose-6-phosphate isomerase: FG381_07140.
Step 10: alpha-D-Glucose 6-phosphate <=> beta-D-Glucose 6-phosphate (R02739, EC 5.3.1.9). Catalysed by glucose-6-phosphate isomerase: FG381_07140.

[Further reactions]
D-Fructose 1,6-bisphosphate <=> D-Glyceraldehyde 3-phosphate. D-Fructose 1,6-bisphosphate <=> Glycerone phosphate + D-Glyceraldehyde 3-phosphate (R01068, EC 4.1.2.13). Catalysed by fructose-bisphosphate aldolase, class II: FG381_06510.
D-Ribose 5-phosphate <=> 5-Phospho-alpha-D-ribose 1-diphosphate. ATP + D-Ribose 5-phosphate <=> AMP + 5-Phospho-alpha-D-ribose 1-diphosphate (R01049, EC 2.7.6.1). Catalysed by ribose-phosphate pyrophosphokinase: FG381_07430.
D-Fructose 1,6-bisphosphate => D-Fructose 6-phosphate. D-Fructose 1,6-bisphosphate + H2O <=> D-Fructose 6-phosphate + Orthophosphate (R00762, EC 3.1.3.11). Catalysed by fructose-1,6-bisphosphatase I: FG381_06625.
alpha-D-Glucose 6-phosphate <=> beta-D-Fructose 6-phosphate (R02740, EC 5.3.1.9). Catalysed by glucose-6-phosphate isomerase: FG381_07140.
D-Ribose <=> D-Ribose 5-phosphate. ATP + D-Ribose <=> ADP + D-Ribose 5-phosphate (R01051, EC 2.7.1.15). Catalysed by ribokinase: FG381_03525.
alpha-D-Ribose 1-phosphate <=> D-Ribose 5-phosphate (R01057, EC 5.4.2.2). Catalysed by phosphomannomutase / phosphoglucomutase: FG381_07145.
Deoxyribose <=> 2-Deoxy-D-ribose 5-phosphate. 2-Deoxy-D-ribose 5-phosphate + ADP <=> Deoxyribose + ATP (R02750, EC 2.7.1.15). Catalysed by ribokinase: FG381_03525.

[Compounds on the reference map, across all species]
Pyruvate; D-Glucose; D-Fructose 6-phosphate; D-Ribose 5-phosphate; D-Glyceraldehyde 3-phosphate; 5-Phospho-alpha-D-ribose 1-diphosphate; D-Ribose; 3-Phospho-D-glycerate; D-Glucono-1,5-lactone; D-Ribulose 5-phosphate; 2-Dehydro-3-deoxy-D-gluconate; beta-D-Glucose; D-Xylulose 5-phosphate; D-Gluconic acid; D-Glycerate; D-Erythrose 4-phosphate; 6-Phospho-D-gluconate; D-Fructose 1,6-bisphosphate; D-Glyceraldehyde; alpha-D-Ribose 1-phosphate; 2-Phospho-D-glycerate; alpha-D-Glucose 6-phosphate; 2-Deoxy-D-ribose 1-phosphate; 2-Deoxy-D-ribose 5-phosphate; D-Ribose 1,5-bisphosphate; beta-D-Glucose 6-phosphate; D-Ribulose 1,5-bisphosphate; 6-Phospho-2-dehydro-D-gluconate; D-Glucono-1,5-lactone 6-phosphate; Deoxyribose; Sedoheptulose; 2-Amino-2-deoxy-D-gluconate; 2-Dehydro-3-deoxy-6-phospho-D-gluconate; Sedoheptulose 7-phosphate; D-arabino-Hex-3-ulose 6-phosphate; 2-Keto-D-gluconic acid; D-Glucosaminate-6-phosphate

This pathway is Pentose phosphate pathway - Sutterella faecalis.
KEGG pathway sutk00030
Class: Metabolism > Carbohydrate metabolism

The pentose phosphate pathway is a process of glucose turnover that produces NADPH as reducing equivalents and pentoses as essential parts of nucleotides. There are two different phases in the pathway. One is irreversible oxidative phase in which glucose-6P is converted to ribulose-5P by oxidative decarboxylation, and NADPH is generated. The other is reversible non-oxidative phase in which phosphorylated sugars are interconverted to generate xylulose-5P, ribulose-5P, and ribose-5P. Phosphoribosyl pyrophosphate (PRPP) formed from ribose-5P is an activated compound used in the biosynthesis of histidine and purine/pyrimidine nucleotides. This pathway map also shows the Entner-Doudoroff pathway where 6-P-gluconate is dehydrated and then cleaved into pyruvate and glyceraldehyde-3P.

[Modules complete in this genome]
PRPP biosynthesis, ribose-5P => PRPP (M00005)

[Related pathways]
Glycolysis / Gluconeogenesis; Pentose and glucuronate interconversions; Galactose metabolism; Purine metabolism; Pyrimidine metabolism; Histidine metabolism; Glyoxylate and dicarboxylate metabolism; Vitamin B6 metabolism
